A KEGG organism pathway
Organism: Caballeronia cordobensis (Prokaryotes > Bacteria > Betaproteobacteria > Caballeronia)
The steps and any description are KEGG's general ones. This genome's genes are matched to them by orthology.

## Reactions
  di-trans,poly-cis-Undecaprenyl diphosphate => di-trans,poly-cis-Undecaprenyl phosphate. di-trans,poly-cis-Undecaprenyl diphosphate + H2O <=> di-trans,poly-cis-Undecaprenyl phosphate + Orthophosphate (R05627, EC 3.6.1.27). Catalysed by undecaprenyl-diphosphatase: uppP (BRPE67_ACDS06900), uppP (BRPE67_ACDS19040).

The pathway described above: Teichoic acid biosynthesis - Caballeronia cordobensis
KEGG pathway bue00552
Class: Metabolism > Glycan biosynthesis and metabolism

Teichoic acids (TAs) are a class of cell surface glycopolymers found in the cell wall of Gram-positive bacteria. They are anionic polymers consisting of glycerol phosphate (GroP) or ribitol phosphate (RboP) repeat units linked by phosphodiester bonds. There are two types of teichoic acids: wall teichoic acid (WTA), which is attached to peptidoglycan by a disaccharide linkage unit, and lipoteichoic acid (LTA), which is attached to the plasma membrane by the Glc-DAG anchor. The repat units of both WTA and LTA may further be modified by glycosyl residues and/or D-alanine esters, generating structural variations.
